Pathway: O-Antigen nucleotide sugar biosynthesis - Niallia circulans
KEGG pathway bcir00541
Organism: Niallia circulans (Prokaryotes > Bacteria > Bacilli > Niallia)
Genes are placed on KEGG's reference pathway by orthology. The organism may not use every step.
Class: Metabolism > Glycan biosynthesis and metabolism

CDP-Abe biosynthesis, Glc-1P => CDP-Abe (module M01030, partly present):
(1) D-Glucose 1-phosphate <=> CDP-glucose. CTP + D-Glucose 1-phosphate <=> Diphosphate + CDP-glucose (R00956, EC 2.7.7.33). Catalysed by glucose-1-phosphate cytidylyltransferase: C2I06_01060.
(2) CDP-glucose => CDP-4-dehydro-6-deoxy-D-glucose. CDP-glucose <=> CDP-4-dehydro-6-deoxy-D-glucose + H2O (R02426, EC 4.2.1.45). Catalysed by CDP-glucose 4,6-dehydratase: rfbG (C2I06_01075).
(3) CDP-4-dehydro-6-deoxy-D-glucose => CDP-4-dehydro-3,6-dideoxy-D-glucose. Reaction R03391 or R03392. No gene is listed for this step.
(4) CDP-4-dehydro-3,6-dideoxy-D-glucose => CDP-abequose. Reaction R08711. No gene is listed for this step.

Further reactions:
* UDP-N-acetyl-alpha-D-glucosamine => UDP-2-acetamido-2,6-dideoxy-beta-L-arabino-hexos-4-ulose. UDP-N-acetyl-alpha-D-glucosamine <=> UDP-2-acetamido-2,6-dideoxy-beta-L-arabino-hexos-4-ulose + H2O (R09697, EC 4.2.1.115). Catalysed by UDP-N-acetylglucosamine 4,6-dehydratase: C2I06_13975.
* UDP-glucose => UDP-glucuronate. UDP-glucose + H2O + 2 NAD+ <=> UDP-glucuronate + 2 NADH + 2 H+ (R00286, EC 1.1.1.22). Catalysed by UDPglucose 6-dehydrogenase: C2I06_15960, C2I06_14430.
* UDP-2,4-bis(acetamido)-2,4,6-trideoxy-beta-L-altropyranose => 2,4-Bis(acetamido)-2,4,6-trideoxy-beta-L-altropyranose. UDP-2,4-bis(acetamido)-2,4,6-trideoxy-beta-L-altropyranose + H2O <=> 2,4-Bis(acetamido)-2,4,6-trideoxy-beta-L-altropyranose + UDP (R09834, EC 3.6.1.57). Catalysed by UDP-2,4-diacetamido-2,4,6-trideoxy-beta-L-altropyranose hydrolase: pseG (C2I06_13925).
* dTDP-glucose => dTDP-4-oxo-6-deoxy-D-glucose. dTDP-glucose <=> dTDP-4-oxo-6-deoxy-D-glucose + H2O (R06513, EC 4.2.1.46). Catalysed by dTDP-glucose 4,6-dehydratase: rfbB (C2I06_14970).
* UDP-N-acetyl-2-amino-2-deoxy-D-glucuronate => UDP-2-acetamido-2-deoxy-alpha-D-ribo-hex-3-uluronate. UDP-N-acetyl-2-amino-2-deoxy-D-glucuronate + NAD+ <=> UDP-2-acetamido-2-deoxy-alpha-D-ribo-hex-3-uluronate + NADH + H+ (R10140, EC 1.1.1.335). Catalysed by UDP-N-acetyl-2-amino-2-deoxyglucuronate dehydrogenase: C2I06_13815, C2I06_01615, C2I06_02230.
* dTDP-4-dehydro-beta-L-rhamnose => dTDP-L-rhamnose. dTDP-L-rhamnose + NADP+ <=> dTDP-4-dehydro-beta-L-rhamnose + NADPH + H+ (R02777, EC 1.1.1.133). Catalysed by dTDP-4-dehydrorhamnose reductase: C2I06_05140.
* GDP-mannose => GDP-4-dehydro-6-deoxy-D-mannose. GDP-mannose <=> GDP-4-dehydro-6-deoxy-D-mannose + H2O (R00888, EC 4.2.1.47). Catalysed by GDPmannose 4,6-dehydratase: gmd (C2I06_16125).
* D-Mannose 1-phosphate <=> GDP-mannose. GTP + D-Mannose 1-phosphate <=> Diphosphate + GDP-mannose (R00885, EC 2.7.7.13). Catalysed by mannose-1-phosphate guanylyltransferase: C2I06_16060.
* D-Glucose 1-phosphate <=> UDP-glucose. UTP + D-Glucose 1-phosphate <=> Diphosphate + UDP-glucose (R00289, EC 2.7.7.9). Catalysed by UTP--glucose-1-phosphate uridylyltransferase: galU (C2I06_14120), galU (C2I06_16460).
* N-Acetyl-alpha-D-glucosamine 1-phosphate => UDP-N-acetyl-alpha-D-glucosamine. UTP + N-Acetyl-alpha-D-glucosamine 1-phosphate <=> Diphosphate + UDP-N-acetyl-alpha-D-glucosamine (R00416, EC 2.7.7.23). Catalysed by bifunctional UDP-N-acetylglucosamine pyrophosphorylase / glucosamine-1-phosphate N-acetyltransferase: glmU (C2I06_19025).

Other genes on the map:
* galE (C2I06_00900): UDP-glucose 4-epimerase GalE [K01784; EC 5.1.3.2]
* C2I06_20560: UDP-glucose 4-epimerase [K01784; EC 5.1.3.2]
* C2I06_10765: NAD(P)-dependent oxidoreductase [K01784; EC 5.1.3.2]
* galE (C2I06_14150): UDP-glucose 4-epimerase GalE [K01784; EC 5.1.3.2]
* C2I06_13915: NAD-dependent dehydratase [K01784; EC 5.1.3.2]
* glf (C2I06_22570): UDP-galactopyranose mutase [K01854; EC 5.4.99.9]
* C2I06_06650: mannose-6-phosphate isomerase [K01809; EC 5.3.1.8]
